EMBL GEMs Bacillus korlensis NBRC 107688: Transport, Inner Membrane
Organism: Bacillus korlensis NBRC 107688
119 reactions and 60 genes.
The model file names no subsystems; reactions are grouped by the subsystem or pathway that their identifiers have in BiGG, VMH, KEGG or MetaCyc, so a group may be only a fragment of its pathway.

1. 1,2 diacylglycerol transport via flipping (periplasm to cytoplasm, n-C14:0) (12DGR140tipp)
   1,2-Diacyl-sn-glycerol (ditetradecanoyl, n-C14:0) [periplasm] → 1,2-Diacyl-sn-glycerol (ditetradecanoyl, n-C14:0) [cytosol]

2. 1,2 diacylglycerol transport via flipping (periplasm to cytoplasm, n-C14:1) (12DGR141tipp)
   1,2-Diacyl-sn-glycerol (ditetradec-7-enoyl, n-C14:1) [periplasm] → 1,2-Diacyl-sn-glycerol (ditetradec-7-enoyl, n-C14:1) [cytosol]

3. 1,2 diacylglycerol transport via flipping (periplasm to cytoplasm, n-C16:0) (12DGR160tipp)
   1,2-Diacyl-sn-glycerol (dihexadecanoyl, n-C16:0) [periplasm] → 1,2-Diacyl-sn-glycerol (dihexadecanoyl, n-C16:0) [cytosol]

4. 1,2 diacylglycerol transport via flipping (periplasm to cytoplasm, n-C16:1) (12DGR161tipp)
   1,2-Diacyl-sn-glycerol (dihexadec-9-enoyl, n-C16:1) [periplasm] → 1,2-Diacyl-sn-glycerol (dihexadec-9-enoyl, n-C16:1) [cytosol]

5. 1,2 diacylglycerol transport via flipping (periplasm to cytoplasm, n-C18:0) (12DGR180tipp)
   1,2-Diacyl-sn-glycerol (dioctadecanoyl, n-C18:0) [periplasm] → 1,2-Diacyl-sn-glycerol (dioctadecanoyl, n-C18:0) [cytosol]

6. (R)-Propane-1,2-diol facilitated transport (periplasm) (12PPDRtpp)
   (R)-Propane-1,2-diol [periplasm] ⇌ (R)-Propane-1,2-diol [cytosol]

7. 2-Acyl-sn-glycero-3-phosphoethanolamine (n-C12:0) transporter via facilitated diffusion (periplasm) (2AGPE120tipp)
   2-Acyl-sn-glycero-3-phosphoethanolamine (n-C12:0) [periplasm] → 2-Acyl-sn-glycero-3-phosphoethanolamine (n-C12:0) [cytosol]

8. 2-Acyl-sn-glycero-3-phosphoethanolamine (n-C14:0) transporter via facilitated diffusion (periplasm) (2AGPE140tipp)
   2-Acyl-sn-glycero-3-phosphoethanolamine (n-C14:0) [periplasm] → 2-Acyl-sn-glycero-3-phosphoethanolamine (n-C14:0) [cytosol]

9. 2-Acyl-sn-glycero-3-phosphoethanolamine (n-C14:1) transporter via facilitated diffusion (periplasm) (2AGPE141tipp)
   2-Acyl-sn-glycero-3-phosphoethanolamine (n-C14:1) [periplasm] → 2-Acyl-sn-glycero-3-phosphoethanolamine (n-C14:1) [cytosol]

10. 2-Acyl-sn-glycero-3-phosphoethanolamine (n-C16:0) transporter via facilitated diffusion (periplasm) (2AGPE160tipp)
   2-Acyl-sn-glycero-3-phosphoethanolamine (n-C16:0) [periplasm] → 2-Acyl-sn-glycero-3-phosphoethanolamine (n-C16:0) [cytosol]

11. 2-Acyl-sn-glycero-3-phosphoethanolamine (n-C16:1) transporter via facilitated diffusion (periplasm) (2AGPE161tipp)
   2-Acyl-sn-glycero-3-phosphoethanolamine (n-C16:1) [periplasm] → 2-Acyl-sn-glycero-3-phosphoethanolamine (n-C16:1) [cytosol]

12. 2-Acyl-sn-glycero-3-phosphoethanolamine (n-C18:0) transporter via facilitated diffusion (periplasm) (2AGPE180tipp)
   2-Acyl-sn-glycero-3-phosphoethanolamine (n-C18:0) [periplasm] → 2-Acyl-sn-glycero-3-phosphoethanolamine (n-C18:0) [cytosol]

13. 2DHGLCNkt tpp (2DHGLCNkt_tpp)
   H+ [periplasm] + 2-Dehydro-D-gluconate [periplasm] → H+ [cytosol] + 2-Dehydro-D-gluconate [cytosol]

14. 3,4DHBZ1t LPAREN pp RPAREN (3_4DHBZ1t_pp)
   H+ [periplasm] + 3,4-Dihydroxybenzoate [periplasm] ⇌ H+ [cytosol] + 3,4-Dihydroxybenzoate [cytosol]

15. H+/Isovalerate symport (periplasm) (3MBt2pp)
   H+ [periplasm] + 3-Methylbutanoic acid [periplasm] → H+ [cytosol] + 3-Methylbutanoic acid [cytosol]
   Genes: WP_066057932.1

16. Na+/Isovalerate symport (periplasm) (3MBt4pp)
   Sodium [periplasm] + 3-Methylbutanoic acid [periplasm] → Sodium [cytosol] + 3-Methylbutanoic acid [cytosol]
   Genes: WP_066057932.1

17. 4 hydroxyphenylacetate transport in via proton symport periplasm (4HOXPACt2pp)
   H+ [periplasm] + 4-Hydroxyphenylacetate [periplasm] → H+ [cytosol] + 4-Hydroxyphenylacetate [cytosol]
   Genes: WP_066053833.1 or WP_066053836.1

18. Acetate reversible transport via proton symport (periplasm) (ACt2rpp)
   Acetate [periplasm] + H+ [periplasm] ⇌ Acetate [cytosol] + H+ [cytosol]
   Genes: WP_066057932.1 or WP_066059684.1

19. Na+/Acetate symport (periplasm) (ACt4pp)
   Acetate [periplasm] + Sodium [periplasm] ⇌ Acetate [cytosol] + Sodium [cytosol]
   Genes: WP_066057932.1

20. Adenosine transport in via proton symport (periplasm) (ADNt2pp)
   Adenosine [periplasm] + H+ [periplasm] ⇌ Adenosine [cytosol] + H+ [cytosol]
   Genes: WP_066054203.1

21. D-alanyl-D-alanine (DalaDala) transport via ABC system (periplasm) (ALAALAabcpp)
   ATP [cytosol] + H2O [cytosol] + D-Alanyl-D-alanine [periplasm] → ADP [cytosol] + D-Alanyl-D-alanine [cytosol] + H+ [cytosol] + Phosphate [cytosol]
   Genes: WP_066050212.1 and WP_066056363.1 and WP_066056365.1 and WP_066056369.1 and WP_066056376.1

22. L-alanine transport in via proton symport (periplasm) (ALAt2pp)
   L-Alanine [periplasm] + H+ [periplasm] → L-Alanine [cytosol] + H+ [cytosol]
   Genes: WP_066054481.1

23. L-ascorbate transport via PEP:Pyr PTS (periplasm) (ASCBptspp)
   Phosphoenolpyruvate [cytosol] + L-Ascorbate [periplasm] → L-ascorbate-6-phosphate [cytosol] + Pyruvate [cytosol]

24. Pyruvate reversible transport via proton symport (periplasm) (PYRt2rpp)
   H+ [periplasm] + Pyruvate [periplasm] ⇌ H+ [cytosol] + Pyruvate [cytosol]
   Genes: WP_066057932.1

25. Aspartate transport via proton symport (2 H) (periplasm) (ASPt2_2pp)
   L-Aspartate [periplasm] + 2 H+ [periplasm] → L-Aspartate [cytosol] + 2 H+ [cytosol]
   Genes: WP_066059684.1

26. Beta-alanine transport in via proton symport (periplasm) (BALAt2pp)
   Beta-Alanine [periplasm] + H+ [periplasm] → Beta-Alanine [cytosol] + H+ [cytosol]
   Genes: WP_066054481.1

27. Butanesulfonate transport via ABC system (periplasm) (BUTSO3abcpp)
   ATP [cytosol] + H2O [cytosol] + Butanesulfonate [periplasm] → ADP [cytosol] + Butanesulfonate [cytosol] + H+ [cytosol] + Phosphate [cytosol]
   Genes: WP_066049109.1 and WP_066049112.1 and WP_066056596.1

28. Butyrate transport via proton symport, reversible (periplasm) (BUTt2rpp)
   Butyrate (n-C4:0) [periplasm] + H+ [periplasm] ⇌ Butyrate (n-C4:0) [cytosol] + H+ [cytosol]
   Genes: WP_066057932.1

29. Butyrate transport via sodium symport (periplasm) (BUTt4pp)
   Butyrate (n-C4:0) [periplasm] + Sodium [periplasm] → Butyrate (n-C4:0) [cytosol] + Sodium [cytosol]
   Genes: WP_066057932.1

30. Benzoate transport in via proton symport (periplasm) (BZt1pp)
   H+ [periplasm] + Benzoate [periplasm] → H+ [cytosol] + Benzoate [cytosol]
   Genes: WP_066059684.1 or WP_066059714.1

31. Catechol transport via diffusion   periplasm (CATECHOLtpp)
   Catechol [periplasm] ⇌ Catechol [cytosol]

32. Cellobiose transport via PEPPyr PTS (CELBpts)
   Phosphoenolpyruvate [cytosol] + Cellobiose [extracellular space] → Pyruvate [cytosol] + 6pgg c [cytosol]
   Genes: (WP_066051955.1 and WP_066058108.1 and WP_066058111.1) or (WP_066051952.1 and WP_066051955.1 and WP_066054491.1 and WP_066058108.1 and WP_066058111.1)

33. L-Cysteinylglycine (Cys-Gly) transport via ABC system (periplasm) (CGLYabcpp)
   ATP [cytosol] + H2O [cytosol] + Cys-Gly [periplasm] → ADP [cytosol] + Cys-Gly [cytosol] + H+ [cytosol] + Phosphate [cytosol]
   Genes: WP_066050212.1 and WP_066056363.1 and WP_066056365.1 and WP_066056369.1 and WP_066056376.1

34. CO2 transporter via diffusion (periplasm) (CO2tpp)
   CO2 [periplasm] ⇌ CO2 [cytosol]
   Genes: none (spontaneous)

35. L-cysteine export via facilitated transport (CYStpp)
   L-Cysteine [cytosol] → L-Cysteine [periplasm]
   Genes: WP_066054118.1 or WP_066056724.1 or WP_066057674.1

36. Cytidine transport in via proton symport (periplasm) (CYTDt2pp)
   Cytidine [periplasm] + H+ [periplasm] ⇌ Cytidine [cytosol] + H+ [cytosol]
   Genes: WP_066054203.1

37. Deoxyadenosine transport in via proton symport (periplasm) (DADNt2pp)
   Deoxyadenosine [periplasm] + H+ [periplasm] → Deoxyadenosine [cytosol] + H+ [cytosol]
   Genes: WP_066054203.1

38. D-alanine transport in via proton symport (periplasm) (DALAt2pp)
   D-Alanine [periplasm] + H+ [periplasm] → D-Alanine [cytosol] + H+ [cytosol]
   Genes: WP_066054481.1

39. D-arabinose transport via proton antiport (periplasm) (DARBt3ipp)
   H+ [periplasm] + D Arabinose [cytosol] → H+ [cytosol] + D Arabinose [periplasm]
   Genes: WP_066057406.1

40. Deoxycytidine transport in via proton symport (periplasm) (DCYTt2pp)
   Deoxycytidine [periplasm] + H+ [periplasm] → Deoxycytidine [cytosol] + H+ [cytosol]
   Genes: WP_066054203.1

41. 2-dehydro-3-deoxy-D-gluconate transport via proton symport, reversible (periplasm) (DDGLCNt2rpp)
   2-Dehydro-3-deoxy-D-gluconate [periplasm] + H+ [periplasm] ⇌ 2-Dehydro-3-deoxy-D-gluconate [cytosol] + H+ [cytosol]
   Genes: WP_066054451.1

42. D-serine transport in via proton symport (periplasm) (DSERt2pp)
   H+ [periplasm] + D-Serine [periplasm] → H+ [cytosol] + D-Serine [cytosol]
   Genes: WP_066054481.1

43. Deoxyuridine transport in via proton symport (periplasm) (DURIt2pp)
   Deoxyuridine [periplasm] + H+ [periplasm] → Deoxyuridine [cytosol] + H+ [cytosol]
   Genes: WP_066054203.1

44. Ethanesulfonate transport via ABC system (periplasm) (ETHSO3abcpp)
   ATP [cytosol] + H2O [cytosol] + Ethanesulfonate [periplasm] → ADP [cytosol] + Ethanesulfonate [cytosol] + H+ [cytosol] + Phosphate [cytosol]
   Genes: (WP_066049106.1 and WP_066049109.1 and WP_066049112.1) or (WP_066049109.1 and WP_066049112.1 and WP_066056596.1)

45. Ethanol reversible transport via diffusion (periplasm) (ETOHtrpp)
   Ethanol [periplasm] ⇌ Ethanol [cytosol]
   Genes: none (spontaneous)

46. Fructose transport via PEP:Pyr PTS (f6p generating) (periplasm) (FRUpts2pp)
   Phosphoenolpyruvate [cytosol] + D-Fructose [periplasm] → D-Fructose 6-phosphate [cytosol] + Pyruvate [cytosol]

47. Fumarate transport via proton symport (2 H) (periplasm) (FUMt2_2pp)
   Fumarate [periplasm] + 2 H+ [periplasm] → Fumarate [cytosol] + 2 H+ [cytosol]
   Genes: WP_066059684.1

48. Sn-glycerol-3-phosphoglycerol transport via ABC system (periplasm) (G3PGabcpp)
   ATP [cytosol] + H2O [cytosol] + Glycerophosphoglycerol [periplasm] → ADP [cytosol] + Glycerophosphoglycerol [cytosol] + H+ [cytosol] + Phosphate [cytosol]

49. D-galacturonate transport via proton symport, reversible (periplasm) (GALURt2rpp)
   D-Galacturonate [periplasm] + H+ [periplasm] ⇌ D-Galacturonate [cytosol] + H+ [cytosol]
   Genes: WP_066047989.1 or WP_066058140.1

50. D-gluconate transport via proton symport, reversible (periplasm) (GLCNt2rpp)
   D-Gluconate [periplasm] + H+ [periplasm] ⇌ D-Gluconate [cytosol] + H+ [cytosol]
   Genes: WP_066052194.1

51. D-glucuronate transport via proton symport, reversible (periplasm) (GLCURt2rpp)
   D-Glucuronate [periplasm] + H+ [periplasm] ⇌ D-Glucuronate [cytosol] + H+ [cytosol]
   Genes: WP_066047989.1 or WP_066054451.1 or WP_066058140.1

52. Sn-Glycerol 3-phosphate transport via ABC system (periplasm) (GLYC3Pabcpp), EC 3.6.3.20
   ATP [cytosol] + H2O [cytosol] + Glycerol 3-phosphate [periplasm] → ADP [cytosol] + Glycerol 3-phosphate [cytosol] + H+ [cytosol] + Phosphate [cytosol]

53. Glycerol transport via channel (periplasm) (GLYCtpp)
   Glycerol [cytosol] ⇌ Glycerol [periplasm]
   Genes: none (spontaneous)

54. Glycine transport in via proton symport (periplasm) (GLYt2pp)
   Glycine [periplasm] + H+ [periplasm] → Glycine [cytosol] + H+ [cytosol]
   Genes: WP_066054481.1

55. Glutathione export via ABC system (cytoplasm to periplasm) (GTHRDabc2pp)
   ATP [cytosol] + Reduced glutathione [cytosol] + H2O [cytosol] → ADP [cytosol] + H+ [cytosol] + Phosphate [cytosol] + Reduced glutathione [periplasm]
   Genes: WP_066058328.1

56. H2O transport via diffusion (periplasm) (H2Otpp)
   H2O [periplasm] ⇌ H2O [cytosol]
   Genes: none (spontaneous)

57. L-histidine reversible transport via proton symport (periplasm) (HISt2rpp)
   H+ [periplasm] + L-Histidine [periplasm] ⇌ H+ [cytosol] + L-Histidine [cytosol]
   Genes: WP_066047962.1

58. L-isoleucine transport via ABC system (periplasm) (ILEabcpp)
   ATP [cytosol] + H2O [cytosol] + L-Isoleucine [periplasm] → ADP [cytosol] + H+ [cytosol] + L-Isoleucine [cytosol] + Phosphate [cytosol]
   Genes: WP_066053694.1 and WP_066053697.1 and WP_066053700.1 and WP_066053703.1 and WP_066053706.1

59. Isethionate transport via ABC system (periplasm) (ISETACabcpp)
   ATP [cytosol] + H2O [cytosol] + Isethionic acid [periplasm] → ADP [cytosol] + H+ [cytosol] + Isethionic acid [cytosol] + Phosphate [cytosol]
   Genes: (WP_066049106.1 and WP_066049109.1 and WP_066049112.1) or (WP_066049109.1 and WP_066049112.1 and WP_066056596.1)

60. Lactose transport via proton aniport (periplasm) (LCTSt3ipp)
   Lactose [cytosol] + H+ [periplasm] → H+ [cytosol] + Lactose [periplasm]
   Genes: WP_066050760.1 or WP_066055085.1

61. L-leucine transport via ABC system (periplasm) (LEUabcpp)
   ATP [cytosol] + H2O [cytosol] + L-Leucine [periplasm] → ADP [cytosol] + H+ [cytosol] + L-Leucine [cytosol] + Phosphate [cytosol]
   Genes: WP_066053694.1 and WP_066053697.1 and WP_066053700.1 and WP_066053703.1 and WP_066053706.1

62. L-lysine transport in via proton symport (periplasm) (LYSt2pp)
   H+ [periplasm] + L-Lysine [periplasm] → H+ [cytosol] + L-Lysine [cytosol]
   Genes: WP_066051078.1

63. Malate transport via proton symport (2 H) (periplasm) (MALt2_2pp)
   2 H+ [periplasm] + L-Malate [periplasm] → 2 H+ [cytosol] + L-Malate [cytosol]
   Genes: WP_066059684.1

64. Melibiose transport in via antiport (periplasm) (MELIBt3ipp)
   Melibiose [cytosol] + H+ [periplasm] → H+ [cytosol] + Melibiose [periplasm]
   Genes: WP_066050760.1

65. Methanol reversible transport via diffusion (periplasm) (MEOHtrpp)
   Methanol [periplasm] ⇌ Methanol [cytosol]
   Genes: none (spontaneous)

66. Methanesulfonate transport via ABC system (periplasm) (MSO3abcpp)
   ATP [cytosol] + H2O [cytosol] + Methanesulfonate [periplasm] → ADP [cytosol] + H+ [cytosol] + Methanesulfonate [cytosol] + Phosphate [cytosol]
   Genes: (WP_066049106.1 and WP_066049109.1 and WP_066049112.1) or (WP_066049109.1 and WP_066049112.1 and WP_066056596.1)

67. Nickel transport out via antiport (periplasm) (NI2t4pp)
   Nickel [cytosol] + H+ [periplasm] + Potassium [periplasm] → H+ [cytosol] + Potassium [cytosol] + Nickel [periplasm]

68. Oxaloacetate transport via proton symport 2 H  periplasm (OAAt2_2pp)
   2 H+ [periplasm] + Oxaloacetate [periplasm] → 2 H+ [cytosol] + Oxaloacetate [cytosol]
   Genes: WP_066047683.1 or WP_066059684.1

69. Orotate transport via proton symport (2 H) (periplasm) (OROTt2_2pp)
   2 H+ [periplasm] + Orotate [periplasm] → 2 H+ [cytosol] + Orotate [cytosol]
   Genes: WP_066059684.1

70. Oxalate:Formate antiporter (periplasm) (OXFOt4pp)
   Formate [cytosol] + Oxalate [periplasm] ⇌ Oxalate [cytosol] + Formate [periplasm]
   Genes: WP_066054318.1

71. Phosphatidate transport via ABC system (n-C12:0, periplasm) (PA120abcpp)
   ATP [cytosol] + H2O [cytosol] + 1,2-didodecanoyl-sn-glycerol 3-phosphate [cytosol] → ADP [cytosol] + H+ [cytosol] + Phosphate [cytosol] + 1,2-didodecanoyl-sn-glycerol 3-phosphate [periplasm]
   Genes: WP_066048014.1 or WP_066056378.1 or WP_066059878.1

72. Phosphatidate transport via ABC system (n-C14:0, periplasm) (PA140abcpp)
   ATP [cytosol] + H2O [cytosol] + 1,2-ditetradecanoyl-sn-glycerol 3-phosphate [cytosol] → ADP [cytosol] + H+ [cytosol] + Phosphate [cytosol] + 1,2-ditetradecanoyl-sn-glycerol 3-phosphate [periplasm]
   Genes: WP_066048014.1 or WP_066056378.1 or WP_066059878.1

73. Phosphatidate transport via ABC system (n-C14:1, periplasm) (PA141abcpp)
   ATP [cytosol] + H2O [cytosol] + 1,2-ditetradec-7-enoyl-sn-glycerol 3-phosphate [cytosol] → ADP [cytosol] + H+ [cytosol] + Phosphate [cytosol] + 1,2-ditetradec-7-enoyl-sn-glycerol 3-phosphate [periplasm]
   Genes: WP_066048014.1 or WP_066056378.1 or WP_066059878.1

74. Phosphatidate transport via ABC system (n-C16:0, periplasm) (PA160abcpp)
   ATP [cytosol] + H2O [cytosol] + 1,2-dihexadecanoyl-sn-glycerol 3-phosphate [cytosol] → ADP [cytosol] + H+ [cytosol] + Phosphate [cytosol] + 1,2-dihexadecanoyl-sn-glycerol 3-phosphate [periplasm]
   Genes: WP_066048014.1 or WP_066056378.1 or WP_066059878.1

75. Phosphatidate transport via ABC system (n-C16:1, periplasm) (PA161abcpp)
   ATP [cytosol] + H2O [cytosol] + 1,2-dihexadec-9-enoyl-sn-glycerol 3-phosphate [cytosol] → ADP [cytosol] + H+ [cytosol] + Phosphate [cytosol] + 1,2-dihexadec-9-enoyl-sn-glycerol 3-phosphate [periplasm]
   Genes: WP_066048014.1 or WP_066056378.1 or WP_066059878.1

76. Phosphatidate transport via ABC system (n-C18:0, periplasm) (PA180abcpp)
   ATP [cytosol] + H2O [cytosol] + 1,2-dioctadecanoyl-sn-glycerol 3-phosphate [cytosol] → ADP [cytosol] + H+ [cytosol] + Phosphate [cytosol] + 1,2-dioctadecanoyl-sn-glycerol 3-phosphate [periplasm]
   Genes: WP_066048014.1 or WP_066056378.1 or WP_066059878.1

77. Phosphatidate transport via ABC system (n-C18:1, periplasm) (PA181abcpp)
   ATP [cytosol] + H2O [cytosol] + 1,2-dioctadec-11-enoyl-sn-glycerol 3-phosphate [cytosol] → ADP [cytosol] + H+ [cytosol] + Phosphate [cytosol] + 1,2-dioctadec-11-enoyl-sn-glycerol 3-phosphate [periplasm]
   Genes: WP_066048014.1 or WP_066056378.1 or WP_066059878.1

78. Phosphatidylethanolamine transport via ABC system (n-C12:0, periplasm) (PE120abcpp)
   ATP [cytosol] + H2O [cytosol] + Phosphatidylethanolamine (didodecanoyl, n-C12:0) [cytosol] → ADP [cytosol] + H+ [cytosol] + Phosphate [cytosol] + Phosphatidylethanolamine (didodecanoyl, n-C12:0) [periplasm]
   Genes: WP_066048014.1 or WP_066056378.1 or WP_066059878.1

79. Phosphatidylethanolamine transport via ABC system (n-C14:0, periplasm) (PE140abcpp)
   ATP [cytosol] + H2O [cytosol] + Phosphatidylethanolamine (ditetradecanoyl, n-C14:0) [cytosol] → ADP [cytosol] + H+ [cytosol] + Phosphate [cytosol] + Phosphatidylethanolamine (ditetradecanoyl, n-C14:0) [periplasm]
   Genes: WP_066048014.1 or WP_066056378.1 or WP_066059878.1

80. Phosphatidylethanolamine transport via ABC system (n-C14:1, periplasm) (PE141abcpp)
   ATP [cytosol] + H2O [cytosol] + Phosphatidylethanolamine (ditetradec-7-enoyl, n-C14:1) [cytosol] → ADP [cytosol] + H+ [cytosol] + Phosphate [cytosol] + Phosphatidylethanolamine (ditetradec-7-enoyl, n-C14:1) [periplasm]
   Genes: WP_066048014.1 or WP_066056378.1 or WP_066059878.1

81. Phosphatidylethanolamine transport via ABC system (n-C16:0, periplasm) (PE160abcpp)
   ATP [cytosol] + H2O [cytosol] + Phosphatidylethanolamine (dihexadecanoyl, n-C16:0) [cytosol] → ADP [cytosol] + H+ [cytosol] + Phosphate [cytosol] + Phosphatidylethanolamine (dihexadecanoyl, n-C16:0) [periplasm]
   Genes: WP_066048014.1 or WP_066056378.1 or WP_066059878.1

82. Phosphatidylethanolamine transport via ABC system (n-C16:1, periplasm) (PE161abcpp)
   ATP [cytosol] + H2O [cytosol] + Phosphatidylethanolamine (dihexadec-9enoyl, n-C16:1) [cytosol] → ADP [cytosol] + H+ [cytosol] + Phosphate [cytosol] + Phosphatidylethanolamine (dihexadec-9enoyl, n-C16:1) [periplasm]
   Genes: WP_066048014.1 or WP_066056378.1 or WP_066059878.1

83. Phosphatidylethanolamine transport via ABC system (n-C18:0, periplasm) (PE180abcpp)
   ATP [cytosol] + H2O [cytosol] + Phosphatidylethanolamine (dioctadecanoyl, n-C18:0) [cytosol] → ADP [cytosol] + H+ [cytosol] + Phosphate [cytosol] + Phosphatidylethanolamine (dioctadecanoyl, n-C18:0) [periplasm]
   Genes: WP_066048014.1 or WP_066056378.1 or WP_066059878.1

84. Phosphatidylglycerol transport via ABC system (n-C12:0, periplasm) (PG120abcpp)
   ATP [cytosol] + H2O [cytosol] + Phosphatidylglycerol (didodecanoyl, n-C12:0) [cytosol] → ADP [cytosol] + H+ [cytosol] + Phosphate [cytosol] + Phosphatidylglycerol (didodecanoyl, n-C12:0) [periplasm]
   Genes: WP_066048014.1 or WP_066056378.1 or WP_066059878.1

85. Phosphatidylglycerol transport via ABC system (n-C14:0, periplasm) (PG140abcpp)
   ATP [cytosol] + H2O [cytosol] + Phosphatidylglycerol (ditetradecanoyl, n-C14:0) [cytosol] → ADP [cytosol] + H+ [cytosol] + Phosphate [cytosol] + Phosphatidylglycerol (ditetradecanoyl, n-C14:0) [periplasm]
   Genes: WP_066048014.1 or WP_066056378.1 or WP_066059878.1

86. Phosphatidylglycerol transport via ABC system (n-C14:1, periplasm) (PG141abcpp)
   ATP [cytosol] + H2O [cytosol] + Phosphatidylglycerol (ditetradec-7-enoyl, n-C14:1) [cytosol] → ADP [cytosol] + H+ [cytosol] + Phosphate [cytosol] + Phosphatidylglycerol (ditetradec-7-enoyl, n-C14:1) [periplasm]
   Genes: WP_066048014.1 or WP_066056378.1 or WP_066059878.1

87. Phosphatidylglycerol transport via ABC system (n-C16:0, periplasm) (PG160abcpp)
   ATP [cytosol] + H2O [cytosol] + Phosphatidylglycerol (dihexadecanoyl, n-C16:0) [cytosol] → ADP [cytosol] + H+ [cytosol] + Phosphate [cytosol] + Phosphatidylglycerol (dihexadecanoyl, n-C16:0) [periplasm]
   Genes: WP_066048014.1 or WP_066056378.1 or WP_066059878.1

88. Phosphatidylglycerol transport via ABC system (n-C16:1, periplasm) (PG161abcpp)
   ATP [cytosol] + H2O [cytosol] + Phosphatidylglycerol (dihexadec-9-enoyl, n-C16:1) [cytosol] → ADP [cytosol] + H+ [cytosol] + Phosphate [cytosol] + Phosphatidylglycerol (dihexadec-9-enoyl, n-C16:1) [periplasm]
   Genes: WP_066048014.1 or WP_066056378.1 or WP_066059878.1

89. Phosphatidylglycerol transport via ABC system (n-C18:0, periplasm) (PG180abcpp)
   ATP [cytosol] + H2O [cytosol] + Phosphatidylglycerol (dioctadecanoyl, n-C18:0) [cytosol] → ADP [cytosol] + H+ [cytosol] + Phosphate [cytosol] + Phosphatidylglycerol (dioctadecanoyl, n-C18:0) [periplasm]
   Genes: WP_066048014.1 or WP_066056378.1 or WP_066059878.1

90. Phosphatidylglycerol transport via ABC system (n-C18:1, periplasm) (PG181abcpp)
   ATP [cytosol] + H2O [cytosol] + Phosphatidylglycerol (dioctadec-11-enoyl, n-C18:1) [cytosol] → ADP [cytosol] + H+ [cytosol] + Phosphate [cytosol] + Phosphatidylglycerol (dioctadec-11-enoyl, n-C18:1) [periplasm]
   Genes: WP_066048014.1 or WP_066056378.1 or WP_066059878.1

91. Phosphatidylglycerophosphate transport via ABC system (n-C14:0, periplasm) (PGP140abcpp)
   ATP [cytosol] + H2O [cytosol] + Phosphatidylglycerophosphate (ditetradecanoyl, n-C14:0) [cytosol] → ADP [cytosol] + H+ [cytosol] + Phosphate [cytosol] + Phosphatidylglycerophosphate (ditetradecanoyl, n-C14:0) [periplasm]
   Genes: WP_066048014.1 or WP_066056378.1 or WP_066059878.1

92. Protoheme transport via ABC system (periplasm) (PHEMEabcpp), EC 3.6.3.41
   ATP [cytosol] + H2O [cytosol] + Protoheme [cytosol] → ADP [cytosol] + H+ [cytosol] + Phosphate [cytosol] + Protoheme [periplasm]
   Genes: WP_066050024.1 and WP_066050035.1 and WP_066050039.1

93. H+/Propionate symporter (periplasm) (PPAt2pp)
   H+ [periplasm] + Propionate (n-C3:0) [periplasm] → H+ [cytosol] + Propionate (n-C3:0) [cytosol]
   Genes: WP_066057932.1

94. Na+/Propionate symporter (periplasm) (PPAt4pp)
   Sodium [periplasm] + Propionate (n-C3:0) [periplasm] → Sodium [cytosol] + Propionate (n-C3:0) [cytosol]
   Genes: WP_066057804.1 or WP_066057932.1

95. L-Prolinylglycine (Pro-Gly) transport via ABC system (periplasm) (PROGLYabcpp)
   ATP [cytosol] + H2O [cytosol] + L-Prolinylglycine [periplasm] → ADP [cytosol] + H+ [cytosol] + Phosphate [cytosol] + L-Prolinylglycine [cytosol]
   Genes: WP_066050212.1 and WP_066056363.1 and WP_066056365.1 and WP_066056369.1 and WP_066056376.1

96. L-proline reversible transport via proton symport (periplasm) (PROt2rpp)
   H+ [periplasm] + L-Proline [periplasm] ⇌ H+ [cytosol] + L-Proline [cytosol]
   Genes: WP_066048730.1

97. Na+/Proline-L symporter (periplasm) (PROt4pp)
   Sodium [periplasm] + L-Proline [periplasm] → Sodium [cytosol] + L-Proline [cytosol]
   Genes: WP_066057804.1

98. Psicoselysine transport via proton symport (periplasm) (PSCLYSt2pp)
   H+ [periplasm] + Psicoselysine [periplasm] → H+ [cytosol] + Psicoselysine [cytosol]

99. Putrescine transport via ABC system (periplasm) (PTRCabcpp), EC 3.6.3.31
   ATP [cytosol] + H2O [cytosol] + Putrescine [periplasm] → ADP [cytosol] + H+ [cytosol] + Phosphate [cytosol] + Putrescine [cytosol]
   Genes: WP_066050935.1

100. Putrescine transport in via proton symport (PTRCt2pp)
   H+ [periplasm] + Putrescine [periplasm] → H+ [cytosol] + Putrescine [cytosol]
   Genes: WP_066048408.1

101. Pyruvate transport via sodium symport (PYRt4pp)
   Sodium [periplasm] + Pyruvate [periplasm] → Sodium [cytosol] + Pyruvate [cytosol]
   Genes: WP_066057932.1

102. D-ribose transport via ABC system (periplasm) (RIBabcpp), EC 3.6.3.17
   ATP [cytosol] + H2O [cytosol] + D-Ribose [periplasm] → ADP [cytosol] + H+ [cytosol] + Phosphate [cytosol] + D-Ribose [cytosol]
   Genes: WP_066054635.1 or (WP_066048479.1 and WP_066053629.1 and WP_066054068.1 and WP_066055969.1)

103. Salicin transport via PEPPyr  periplasm (SALCptspp)
   Phosphoenolpyruvate [cytosol] + Salicin [periplasm] → Pyruvate [cytosol] + Salicin 6-phosphate [cytosol]

104. L-serine via sodium symport (periplasm) (SERt4pp)
   Sodium [periplasm] + L-Serine [periplasm] → Sodium [cytosol] + L-Serine [cytosol]
   Genes: WP_066053685.1

105. Spermidine transport out via proton antiport (periplasm) (SPMDt3pp)
   Spermidine [cytosol] + H+ [periplasm] → H+ [cytosol] + Spermidine [periplasm]
   Genes: WP_066048786.1 and WP_066048789.1

106. Succinate transport via proton symport (2 H) (periplasm) (SUCCt2_2pp)
   2 H+ [periplasm] + Succinate [periplasm] → 2 H+ [cytosol] + Succinate [cytosol]
   Genes: WP_066059684.1

107. Sulfoacetate transport via ABC system (periplasm) (SULFACabcpp)
   ATP [cytosol] + H2O [cytosol] + Sulfoacetate [periplasm] → ADP [cytosol] + H+ [cytosol] + Phosphate [cytosol] + Sulfoacetate [cytosol]
   Genes: WP_066049109.1 and WP_066049112.1 and WP_066056596.1

108. Taurine transport via ABC system (periplasm) (TAURabcpp), EC 3.6.3.36
   ATP [cytosol] + H2O [cytosol] + Taurine [periplasm] → ADP [cytosol] + H+ [cytosol] + Phosphate [cytosol] + Taurine [cytosol]
   Genes: WP_066049106.1 and WP_066049109.1 and WP_066049112.1

109. Thymidine transport in via proton symport (periplasm) (THMDt2pp)
   H+ [periplasm] + Thymidine [periplasm] ⇌ H+ [cytosol] + Thymidine [cytosol]
   Genes: WP_066054203.1

110. L-tyrosine reversible transport via proton symport (periplasm) (TYRt2rpp)
   H+ [periplasm] + L-Tyrosine [periplasm] ⇌ H+ [cytosol] + L-Tyrosine [cytosol]
   Genes: WP_066047962.1 or WP_084362123.1

111. UHBZ1t LPAREN pp RPAREN (UHBZ1t_pp)
   H+ [periplasm] + 4-Hydroxybenzoate [periplasm] ⇌ 4-Hydroxybenzoate [cytosol] + H+ [cytosol]

112. Uridine transport in via proton symport (periplasm) (URIt2pp)
   H+ [periplasm] + Uridine [periplasm] ⇌ H+ [cytosol] + Uridine [cytosol]
   Genes: WP_066054203.1

113. L-valine transport via ABC system (periplasm) (VALabcpp)
   ATP [cytosol] + H2O [cytosol] + L-Valine [periplasm] → ADP [cytosol] + H+ [cytosol] + Phosphate [cytosol] + L-Valine [cytosol]
   Genes: WP_066053694.1 and WP_066053697.1 and WP_066053700.1 and WP_066053703.1 and WP_066053706.1

114. 4-aminobutyrate transport in via proton symport (periplasm) (ABUTt2pp)
   4-Aminobutanoate [periplasm] + H+ [periplasm] → 4-Aminobutanoate [cytosol] + H+ [cytosol]
   Genes: WP_066047962.1

115. 4-aminobutyrate/glutamate antiport (periplasm) (GLUABUTt7pp)
   4-Aminobutanoate [cytosol] + L-Glutamate [periplasm] ⇌ L-Glutamate [cytosol] + 4-Aminobutanoate [periplasm]

116. L-arabinose transport via proton symport (periplasm) (ARBt2rpp)
   L-Arabinose [periplasm] + H+ [periplasm] ⇌ L-Arabinose [cytosol] + H+ [cytosol]

117. L-arabinose transport via proton antiport (periplasm) (ARBt3ipp)
   L-Arabinose [cytosol] + H+ [periplasm] → H+ [cytosol] + L-Arabinose [periplasm]
   Genes: WP_066050760.1

118. L-threonine efflux transport via proton antiport (periplasm) (THRt2pp)
   L-Threonine [cytosol] + H+ [periplasm] → H+ [cytosol] + L-Threonine [periplasm]
   Genes: WP_066047683.1

119. L-threonine  via sodium symport (periplasm) (THRt4pp)
   Sodium [periplasm] + L-Threonine [periplasm] → Sodium [cytosol] + L-Threonine [cytosol]
   Genes: WP_066053685.1